# Lipid metabolism > sphingolipid metabolism > ceramide biosynthesis > serine C-palmitoyltransferase activity

Organism: Physcomitrium patens
Source: MapMan bin assignment (MapMan store resource 542)

Lipid metabolism > sphingolipid metabolism > ceramide biosynthesis > serine C-palmitoyltransferase activity > serine C-palmitoyltransferase complex (5):
pp3c10_13010v3.1 pp3c4_25750v3.1 pp3c5_18790v3.1 pp3c5_18804v3.1 pp3c7_5350v3.1

Lipid metabolism > sphingolipid metabolism > ceramide biosynthesis > serine C-palmitoyltransferase activity > regulatory protein (ORM) (2):
- pp3c7_7910v3.1
- pp3c11_20050v3.1

Identifier: 5.4.1.1
Parent bin: Lipid metabolism > sphingolipid metabolism > ceramide biosynthesis
Child terms with annotated genes: Lipid metabolism > sphingolipid metabolism > ceramide biosynthesis > serine C-palmitoyltransferase activity > serine C-palmitoyltransferase complex (5); Lipid metabolism > sphingolipid metabolism > ceramide biosynthesis > serine C-palmitoyltransferase activity > regulatory protein (ORM) (2)
